Pentose and glucuronate interconversions - Tenuifilum thalassicum
KEGG pathway ttz00040
Organism: Tenuifilum thalassicum (Prokaryotes > Bacteria > Bacteroidota > Tenuifilum)
The steps and any description are KEGG's general ones. This genome's genes are matched to them by orthology.
Class: Metabolism > Carbohydrate metabolism

## Reactions
  UDP-glucose <=> UDP-glucuronate. UDP-glucose + H2O + 2 NAD+ <=> UDP-glucuronate + 2 NADH + 2 H+ (R00286, EC 1.1.1.22). Catalysed by UDPglucose 6-dehydrogenase: FHG85_08180.
  4-Deoxy-L-threo-hex-4-enopyranuronate <=> 5-Dehydro-4-deoxy-D-glucuronate (R13196, EC 4.2.99.25). Catalysed by unsaturated pyranuronate lyase: FHG85_04015.
  D-Ribulose 5-phosphate <=> D-Xylulose 5-phosphate (R01529, EC 5.1.3.1). Catalysed by ribulose-phosphate 3-epimerase: FHG85_10060, FHG85_08385.
